A KEGG organism pathway
Organism: Anopheles marshallii (Eukaryotes > Animals > Insects > Diptera)
Derived from the reference map by orthology, which does not show that the pathway is active here.
Only part of this genome's gene assignments is listed here.

[Interactions and regulation (reference wiring, genes placed by orthology)]
* Key: -> activation, -| inhibition, => induced expression, =| repressed expression, --- binding, -+- dissociation, ..> indirect effect, -/- lost interaction, ... state change.
* ptc -| smo
* 128719091 [BOI] --- ptc
* Su(fu) --- ci
* gish/dco/128708238 [CSNK1A] -> ci (phosphorylation)
* sgg -> ci (phosphorylation)
* Smurf -> ptc
* 128718927 [FU] -| Su(fu)
* 128718927 [FU] -> ci (phosphorylation)
* Su(fu) -| ci
* Gprk2 -> smo (phosphorylation)
* gish/dco/128708238 [CSNK1A] -> smo (phosphorylation)
* The complex of slmb + Cul1 + 128715712 [SKP1] + 128711158 [RBX1] ubiquitinates ci
* ci =| 128715770 [SPOP]; ptc; 128711613 [EN]
* The complex of Cul3 + 128715770 [SPOP] ubiquitinates ci
* ci => 128715770 [SPOP]; ptc; 128711613 [EN]

[Genes]
* sgg (128706833): glycogen synthase kinase 3 beta [K03083; EC 2.7.11.26]
* 128715712: S-phase kinase-associated protein 1 [K03094]
* Cul1 (128715504): cullin 1 [K03347]
* slmb (128719343): F-box and WD-40 domain protein 1/11 [K03362]
* 128711158: E3 ubiquitin-protein ligase RBX1 [K03868; EC 2.3.2.32]
* Cul3 (128714238): cullin 3 [K03869]
* Smurf (128719433): E3 ubiquitin ligase SMURF1/2 [K04678; EC 2.3.2.26]
* ptc (128710106): patched 1 [K06225]
* smo (128712261): smoothened [K06226]
* 128718927: serine/threonine-protein kinase fused-like [K06228; EC 2.7.11.1]
* Su(fu) (128707727): suppressor of fused [K06229]
* Gprk2 (128710499): G protein-coupled receptor kinase [K08291; EC 2.7.11.16]
* 128708238: casein kinase 1, alpha [K08957; EC 2.7.11.1]
* gish (128715356): casein kinase 1, gamma [K08958; EC 2.7.11.1]
* dco (128712078): casein kinase 1, epsilon [K08960; EC 2.7.11.1]
* 128711613: homeobox protein engrailed [K09319]
* 128715770: speckle-type POZ protein [K10523]
* ci (128710049): transcriptional activator cubitus interruptus [K16799]
* 128719091: brother of ihog [K20245]
* rasp (128708511): protein-cysteine N-palmitoyltransferase HHAT [K24678; EC 2.3.1.-]
* disp (128716052): protein dispatched 1 [K24680]

Name of this pathway: Hedgehog signaling pathway - fly - Anopheles marshallii
KEGG pathway amrs04341
Class: Environmental Information Processing > Signal transduction
